Tetrahydrofolate interconversion in Candidatus Phaeomarinibacter ectocarpi

Class: One-carbon metabolism. Proteins placed by automatic annotation (unreviewed entries).

Member: glycine hydroxymethyltransferase (EC 2.1.2.1); D-alanine 2-hydroxymethyltransferase (EC 2.1.2.7). Genes: glyA (BN1012_Phect3138, X5MNK2)
  (6R)-5,10-methylene-5,6,7,8-tetrahydrofolate + glycine + H2O = (6S)-5,6,7,8-tetrahydrofolate + L-serine [RHEA:15481]
  (6R)-5,10-methylene-5,6,7,8-tetrahydrofolate + D-alanine + H2O = 2-methylserine + (6S)-5,6,7,8-tetrahydrofolate [RHEA:10064]
Member: methylenetetrahydrofolate reductase (NADH) (EC 1.5.1.54); methylenetetrahydrofolate reductase [NAD(P)H] (EC 1.5.1.20). Genes: BN1012_Phect483 (X5MC11)
  (6S)-5-methyl-5,6,7,8-tetrahydrofolate + NAD(+) = (6R)-5,10-methylene-5,6,7,8-tetrahydrofolate + NADH + H(+) [RHEA:19821]
Member: methylenetetrahydrofolate dehydrogenase (NADP(+)) (EC 1.5.1.5); methenyltetrahydrofolate cyclohydrolase (EC 3.5.4.9). Genes: folD (BN1012_Phect1376, X5MLL6)
  (6R)-5,10-methylene-5,6,7,8-tetrahydrofolate + NADP(+) = (6R)-5,10-methenyltetrahydrofolate + NADPH [RHEA:22812]
  (6R)-5,10-methenyltetrahydrofolate + H2O = (6R)-10-formyltetrahydrofolate + H(+) [RHEA:23700]
